Organism: Chenopodium quinoa
Source: MapMan bin assignment (PLAZA 5.0)

Genes assigned to this bin (4):
AUR62010803 AUR62010182 AUR62019800 LOC110681935

MapMan bin: Solute transport > carrier-mediated transport > DMT superfamily > NST-TPT group > nucleotide sugar transporter (CSTLP)
Identifier: 24.2.1.1.7
Parent bin: Solute transport > carrier-mediated transport > DMT superfamily > NST-TPT group
